Organism: Danio rerio

Ligands in cell-cell communication lists:
1. calr3a: listed by ConnectomeDB2025; inferred from the human pair; PMID 15371419
2. hsp90b1: listed by ConnectomeDB2025; inferred from the human pair; PMID 15371419

Receptor: scarf1